Organism: Yersinia pseudotuberculosis IP 32953. Proteins placed by automatic annotation (unreviewed entries).

Other members. Genes: agaY (YPTB3088, Q667A5), agaZ (YPTB3076, Q667B7)

Pathway: D-tagatose 6-phosphate degradation (carbohydrate metabolism) in Yersinia pseudotuberculosis IP 32953.
